Pathway: Pentose phosphate pathway - Xenorhabdus bovienii CS03
KEGG pathway xbv00030
Organism: Xenorhabdus bovienii CS03 (Prokaryotes > Bacteria > Enterobacteria > Xenorhabdus)
Projected from a reference pathway through KEGG orthologs, so not all of it need apply to this organism.
Class: Metabolism > Carbohydrate metabolism

The pentose phosphate pathway is a process of glucose turnover that produces NADPH as reducing equivalents and pentoses as essential parts of nucleotides. There are two different phases in the pathway. One is irreversible oxidative phase in which glucose-6P is converted to ribulose-5P by oxidative decarboxylation, and NADPH is generated. The other is reversible non-oxidative phase in which phosphorylated sugars are interconverted to generate xylulose-5P, ribulose-5P, and ribose-5P. Phosphoribosyl pyrophosphate (PRPP) formed from ribose-5P is an activated compound used in the biosynthesis of histidine and purine/pyrimidine nucleotides. This pathway map also shows the Entner-Doudoroff pathway where 6-P-gluconate is dehydrated and then cleaved into pyruvate and glyceraldehyde-3P.

[Pentose phosphate pathway (Pentose phosphate cycle) (module M00004, complete in this genome)]
(1) beta-D-Glucose 6-phosphate => D-Glucono-1,5-lactone 6-phosphate. beta-D-Glucose 6-phosphate + NADP+ <=> D-Glucono-1,5-lactone 6-phosphate + NADPH + H+ (R02736, EC 1.1.1.363, 1.1.1.49). Catalysed by glucose-6-phosphate 1-dehydrogenase: zwf (XBW1_1954). Alternatively: beta-D-Glucose 6-phosphate + NAD+ <=> D-Glucono-1,5-lactone 6-phosphate + NADH + H+ (R10907, EC 1.1.1.363). Catalysed by glucose-6-phosphate 1-dehydrogenase: zwf.
(2) D-Glucono-1,5-lactone 6-phosphate => 6-Phospho-D-gluconate. D-Glucono-1,5-lactone 6-phosphate + H2O <=> 6-Phospho-D-gluconate (R02035, EC 3.1.1.31). Catalysed by 6-phosphogluconolactonase: pgl (XBW1_3466).
(3) 6-Phospho-D-gluconate => D-Ribulose 5-phosphate. 6-Phospho-D-gluconate + NADP+ <=> D-Ribulose 5-phosphate + CO2 + NADPH + H+ (R01528, EC 1.1.1.44). Catalysed by 6-phosphogluconate dehydrogenase: gnd (XBW1_3381). Alternatively: 6-Phospho-D-gluconate + NAD+ <=> D-Ribulose 5-phosphate + CO2 + NADH + H+ (R10221, EC 1.1.1.343). Catalysed by 6-phosphogluconate dehydrogenase: gnd.
(4) D-Ribulose 5-phosphate <=> D-Xylulose 5-phosphate (R01529, EC 5.1.3.1). Catalysed by ribulose-phosphate 3-epimerase: rpe (XBW1_0056).
(5) From the product of step 3: D-Ribulose 5-phosphate <=> D-Ribose 5-phosphate. D-Ribose 5-phosphate <=> D-Ribulose 5-phosphate (R01056, EC 5.3.1.6). Catalysed by ribose 5-phosphate isomerase A: rpiA (XBW1_3881).
(6) D-Ribose 5-phosphate + D-Xylulose 5-phosphate <=> Sedoheptulose 7-phosphate + D-Glyceraldehyde 3-phosphate. Sedoheptulose 7-phosphate + D-Glyceraldehyde 3-phosphate <=> D-Ribose 5-phosphate + D-Xylulose 5-phosphate (R01641, EC 2.2.1.1). Catalysed by transketolase: tktA (XBW1_1439).
(7) Sedoheptulose 7-phosphate + D-Glyceraldehyde 3-phosphate <=> D-Erythrose 4-phosphate + D-Fructose 6-phosphate (R08575, EC 2.2.1.2). Catalysed by transaldolase: tal (XBW1_1094).
(8) D-Erythrose 4-phosphate + D-Xylulose 5-phosphate <=> D-Fructose 6-phosphate + D-Glyceraldehyde 3-phosphate. D-Fructose 6-phosphate + D-Glyceraldehyde 3-phosphate <=> D-Erythrose 4-phosphate + D-Xylulose 5-phosphate (R01067, EC 2.2.1.1). Catalysed by transketolase: tktA.
(9) D-Fructose 6-phosphate <=> alpha-D-Glucose 6-phosphate. alpha-D-Glucose 6-phosphate <=> D-Fructose 6-phosphate (R13199, EC 5.3.1.9). Catalysed by glucose-6-phosphate isomerase: pgi (XBW1_4126).
(10) alpha-D-Glucose 6-phosphate <=> beta-D-Glucose 6-phosphate (R02739, EC 5.3.1.9). Catalysed by glucose-6-phosphate isomerase: pgi.

[Formaldehyde assimilation, ribulose monophosphate pathway (module M00345, partly present)]
(1) D-Ribulose 5-phosphate + Formaldehyde <=> D-arabino-Hex-3-ulose 6-phosphate. Reaction R05338. No gene is listed for this step.
(2) D-arabino-Hex-3-ulose 6-phosphate <=> D-Fructose 6-phosphate. Reaction R05339. No gene is listed for this step.
(3) D-Fructose 6-phosphate => D-Fructose 1,6-bisphosphate. ATP + D-Fructose 6-phosphate <=> ADP + D-Fructose 1,6-bisphosphate (R00756, EC 2.7.1.11). Catalysed by 6-phosphofructokinase 1: pfkA (XBW1_4649).
(4) D-Fructose 1,6-bisphosphate <=> D-Glyceraldehyde 3-phosphate. D-Fructose 1,6-bisphosphate <=> Glycerone phosphate + D-Glyceraldehyde 3-phosphate (R01068, EC 4.1.2.13). Catalysed by fructose-bisphosphate aldolase, class II: fba (XBW1_1442); fructose-bisphosphate aldolase, class I: fbaB (XBW1_2417).

[Further reactions]
2-Dehydro-3-deoxy-6-phospho-D-gluconate <=> D-Glyceraldehyde 3-phosphate + Pyruvate (R05605, EC 4.1.2.14). Catalysed by 2-dehydro-3-deoxyphosphogluconate aldolase / (4S)-4-hydroxy-2-oxoglutarate aldolase: eda (XBW1_4129).
D-Ribose 5-phosphate <=> 5-Phospho-alpha-D-ribose 1-diphosphate. ATP + D-Ribose 5-phosphate <=> AMP + 5-Phospho-alpha-D-ribose 1-diphosphate (R01049, EC 2.7.6.1). Catalysed by ribose-phosphate pyrophosphokinase: prs (XBW1_1907).
D-Fructose 1,6-bisphosphate => D-Fructose 6-phosphate. D-Fructose 1,6-bisphosphate + H2O <=> D-Fructose 6-phosphate + Orthophosphate (R00762, EC 3.1.3.11). Catalysed by fructose-1,6-bisphosphatase I: fbp (XBW1_4437).
alpha-D-Glucose 6-phosphate <=> beta-D-Fructose 6-phosphate (R02740, EC 5.3.1.9). Catalysed by glucose-6-phosphate isomerase: pgi.
D-Gluconic acid => 6-Phospho-D-gluconate. ATP + D-Gluconic acid <=> ADP + 6-Phospho-D-gluconate (R01737, EC 2.7.1.12). Catalysed by gluconokinase: gntK (XBW1_4236).
D-Glucono-1,5-lactone => D-Gluconic acid. D-Glucono-1,5-lactone + H2O <=> D-Gluconic acid (R01519, EC 3.1.1.17). Catalysed by gluconolactonase: XBW1_2079.
D-Ribose <=> D-Ribose 5-phosphate. ATP + D-Ribose <=> ADP + D-Ribose 5-phosphate (R01051, EC 2.7.1.15). Catalysed by ribokinase: rbsK (XBW1_0044).
alpha-D-Ribose 1-phosphate <=> D-Ribose 5-phosphate (R01057, EC 5.4.2.2, 5.4.2.7). Catalysed by phosphoglucomutase: pgm (XBW1_3512); phosphopentomutase: deoB (XBW1_1122).
2-Deoxy-D-ribose 1-phosphate <=> 2-Deoxy-D-ribose 5-phosphate (R02749, EC 5.4.2.7). Catalysed by phosphopentomutase: deoB.
2-Deoxy-D-ribose 5-phosphate <=> D-Glyceraldehyde 3-phosphate. 2-Deoxy-D-ribose 5-phosphate <=> D-Glyceraldehyde 3-phosphate + Acetaldehyde (R01066, EC 4.1.2.4). Catalysed by deoxyribose-phosphate aldolase: deoC (XBW1_1124).
Deoxyribose <=> 2-Deoxy-D-ribose 5-phosphate. 2-Deoxy-D-ribose 5-phosphate + ADP <=> Deoxyribose + ATP (R02750, EC 2.7.1.15). Catalysed by ribokinase: rbsK.

[Compounds on the reference map, across all species]
Pyruvate; D-Glucose; D-Fructose 6-phosphate; D-Ribose 5-phosphate; D-Glyceraldehyde 3-phosphate; 5-Phospho-alpha-D-ribose 1-diphosphate; D-Ribose; 3-Phospho-D-glycerate; D-Glucono-1,5-lactone; D-Ribulose 5-phosphate; 2-Dehydro-3-deoxy-D-gluconate; beta-D-Glucose; D-Xylulose 5-phosphate; D-Gluconic acid; D-Glycerate; D-Erythrose 4-phosphate; 6-Phospho-D-gluconate; D-Fructose 1,6-bisphosphate; D-Glyceraldehyde; alpha-D-Ribose 1-phosphate; 2-Phospho-D-glycerate; alpha-D-Glucose 6-phosphate; 2-Deoxy-D-ribose 1-phosphate; 2-Deoxy-D-ribose 5-phosphate; D-Ribose 1,5-bisphosphate; beta-D-Glucose 6-phosphate; D-Ribulose 1,5-bisphosphate; 6-Phospho-2-dehydro-D-gluconate; D-Glucono-1,5-lactone 6-phosphate; Deoxyribose; Sedoheptulose; 2-Amino-2-deoxy-D-gluconate; 2-Dehydro-3-deoxy-6-phospho-D-gluconate; Sedoheptulose 7-phosphate; D-arabino-Hex-3-ulose 6-phosphate; 2-Keto-D-gluconic acid; D-Glucosaminate-6-phosphate

[Modules complete in this genome]
Pentose phosphate pathway (Pentose phosphate cycle) (M00004)
PRPP biosynthesis, ribose-5P => PRPP (M00005)
Pentose phosphate pathway, oxidative phase, glucose-6P => ribulose-5P (M00006)
Pentose phosphate pathway, non-oxidative phase, fructose-6P => ribose-5P (M00007)

[Related pathways]
Glycolysis / Gluconeogenesis; Pentose and glucuronate interconversions; Galactose metabolism; Purine metabolism; Pyrimidine metabolism; Histidine metabolism; Glyoxylate and dicarboxylate metabolism; Vitamin B6 metabolism
